Organism: Trochodendron aralioides
Source: MapMan bin assignment (PLAZA 5.0)

Genes assigned to this bin (1):
- TAR623G1020

MapMan bin: RNA processing > RNA 3'-end processing > snRNA maturation > DSP snRNA processing complex > component DSP3/SIEL
Identifier: 16.3.2.1.3
Parent bin: RNA processing > RNA 3'-end processing > snRNA maturation > DSP snRNA processing complex
